Protein biosynthesis > ribosome biogenesis > rRNA biosynthesis > RNA helicase (ROK1)
Chlamydomonas reinhardtii, MapMan bin assignment (PLAZA 5.0)

Identifier: 17.1.1.6
Parent bin: Protein biosynthesis > ribosome biogenesis > rRNA biosynthesis

Genes assigned to this bin (1):
- CHLRE_05g238900v5 (uncharacterized protein)
